L-homocysteine biosynthesis in Letharia lupina

Class: Amino-acid biosynthesis. Proteins placed by automatic annotation (unreviewed entries).

Sub-pathway: L-homocysteine from S-adenosyl-L-homocysteine
Step 1 of 1: adenosylhomocysteinase (EC 3.13.2.1). Genes: HO133_002570 (A0A8H6CC84)
  S-adenosyl-L-homocysteine + H2O = L-homocysteine + adenosine [RHEA:21708]
